Tnpo1
Organism: Rattus norvegicus (translated from human by orthology)
Identifier: F1LQP9

Regulation collected from pathway and interaction resources:
1. Signalling regulators without a cited paper, each activates Tnpo1: Vcam1 [Wang]
2. E2f4 regulates transcription of Tnpo1 [HTRIdb, PAZAR, ReMap, DoRothEA confidence B; PMID 17531812]
3. Foxp3 regulates transcription of Tnpo1 [HTRIdb; PMID 20554955]
4. Irf3 induces transcription of Tnpo1 [TRRUST, DoRothEA confidence D; PMID 20483755]
5. Binding partners, no direction known: Hnrnpd [BioGRID, HINT, HPRD; PMID 16045768, 17936704, 35271311, 9632798]; Hnrnpm [DIP, HINT, IntAct, Lit-BM-17; PMID 17435768]; Nxf1 [HINT, HPRD, SPIKE; PMID 10668806, 17936704, 21965294, 16713569]; Ran [BioGRID, HINT, HPRD, Lit-BM-17, SPIKE; PMID 10353245, 12384575, 27114554, 35271311, 10944119, 11024021, 17145710]; Tnpo1 [HINT, HPRD; PMID 16901787, 17435768, 17997969, 27618664, 29677513, 10875935, 9144189]